L-proline degradation into L-glutamate in Musca domestica

Class: Amino-acid degradation. Proteins placed by automatic annotation (unreviewed entries).

Sub-pathway: L-glutamate from L-proline
Step 2 of 2: L-glutamate gamma-semialdehyde dehydrogenase (EC 1.2.1.88). Genes: T1PE86
  L-glutamate 5-semialdehyde + NAD(+) + H2O = L-glutamate + NADH + 2 H(+) [RHEA:30235]
